EMBL GEMs Rugamonas rubra ATCC 43154: Nitrogen metabolism
Organism: Rugamonas rubra ATCC 43154
9 reactions and 7 genes.
The model file names no subsystems; reactions are grouped by the subsystem or pathway that their identifiers have in BiGG, VMH, KEGG or MetaCyc, so a group may be only a fragment of its pathway.

reaction | equation | compartment | EC | gene rule | PMID
Allantoinase | Allantoin + H2O -> Allantoate + H+ | cytosol | 3.5.2.5 | WP_093388285.1 | -
Cyanate aminohydrolase | Cyanate + 3 H+ + Bicarbonate -> 2 CO2 + Ammonium | cytosol | 4.2.1.104 | WP_093387448.1 | -
GLYCL 2 | CO2 + 5,10-Methylenetetrahydrofolate + NADH + Ammonium -> Glycine + NAD+ + 5,6,7,8-Tetrahydrofolate | cytosol | 2.1.2.10 | WP_093383724.1 | -
Carboxylic acid dissociation | CO2 + H2O <-> Carbonic acid | cytosol | - | WP_093390683.1 | -
Nitric oxide dioxygenase | NADH + 2 Nitric oxide + 2 O2 -> H+ + NAD+ + 2 Nitrate | cytosol | 1.14.12.17 | WP_093390707.1 | -
Ferredoxin-nitrate reductase | 2 H+ + Nitrate + 2 Reduced ferredoxin -> H2O + Nitrite + 2 Oxidized ferredoxin | cytosol | 1.7.7.2 | WP_093391019.1 | -
Nitric oxide dioxygenase | NADPH + 2 Nitric oxide + 2 O2 -> H+ + NADP+ + 2 Nitrate | cytosol | 1.14.12.17 | WP_093390707.1 | -
Nitric Oxide reductase (cytochrome b) periplasmic | Menaquinol 8 [cytosol] + 2 Nitric oxide [periplasm] -> Menaquinone 8 [cytosol] + H2O [periplasm] + Nitrous oxide [periplasm] | several | - | WP_093390690.1 | -
Ureidoglycolate hydrolase | 2 H+ + H2O + (-)-Ureidoglycolate -> CO2 + Glyoxylate + 2 Ammonium | cytosol | 3.5.3.19 | - | -